# Cell division > cytokinesis > phragmoplast microtubule organization > microtubule-associated protein (MAP65-3)

Organism: Beta vulgaris subsp. vulgaris
Source: MapMan bin assignment (MapMan store resource 534)

Genes assigned to this bin (3):
- bv6_151350_joze
- bv3_055590_wkkm
- bv1_019300_wekc

Identifier: 13.4.3.5
Parent bin: Cell division > cytokinesis > phragmoplast microtubule organization
